A KEGG organism pathway
Organism: Cyanobacterium aponinum (Prokaryotes > Bacteria > Cyanobacteriota > Cyanobacterium)
The steps and any description are KEGG's general ones. This genome's genes are matched to them by orthology.

Reaction sequence 1
1) Pantothenate => D-4'-Phosphopantothenate. ATP + Pantothenate <=> ADP + D-4'-Phosphopantothenate (R03018, EC 2.7.1.33). Catalysed by type III pantothenate kinase: Cyan10605_1750.
2) D-4'-Phosphopantothenate => (R)-4'-Phosphopantothenoyl-L-cysteine. CTP + D-4'-Phosphopantothenate + L-Cysteine <=> CMP + Diphosphate + (R)-4'-Phosphopantothenoyl-L-cysteine (R04231, EC 6.3.2.5). Catalysed by phosphopantothenoylcysteine decarboxylase / phosphopantothenate---cysteine ligase: Cyan10605_2943.
3) (R)-4'-Phosphopantothenoyl-L-cysteine => Pantetheine 4'-phosphate. (R)-4'-Phosphopantothenoyl-L-cysteine <=> Pantetheine 4'-phosphate + CO2 (R03269, EC 4.1.1.36). Catalysed by phosphopantothenoylcysteine decarboxylase / phosphopantothenate---cysteine ligase: Cyan10605_2943.
4) Pantetheine 4'-phosphate <=> Dephospho-CoA. ATP + Pantetheine 4'-phosphate <=> Diphosphate + Dephospho-CoA (R03035, EC 2.7.7.3). Catalysed by pantetheine-phosphate adenylyltransferase: Cyan10605_0834.
5) Dephospho-CoA => CoA. ATP + Dephospho-CoA <=> ADP + CoA (R00130, EC 2.7.1.24). Catalysed by dephospho-CoA kinase: Cyan10605_0299.

Reaction sequence 2 (genes listed for only part of it)
1) L-Valine <=> 3-Methyl-2-oxobutanoic acid. L-Valine + 2-Oxoglutarate <=> 3-Methyl-2-oxobutanoic acid + L-Glutamate (R01214, EC 2.6.1.42). Catalysed by branched-chain amino acid aminotransferase: Cyan10605_1258.
2) 3-Methyl-2-oxobutanoic acid => 2-Dehydropantoate. 5,10-Methylenetetrahydrofolate + 3-Methyl-2-oxobutanoic acid + H2O <=> Tetrahydrofolate + 2-Dehydropantoate (R01226, EC 2.1.2.11). Catalysed by 3-methyl-2-oxobutanoate hydroxymethyltransferase: Cyan10605_2279.
3) 2-Dehydropantoate <=> (R)-Pantoate. Reaction R02472. No gene is listed for this step.
4) New starting compound: L-Aspartate => beta-Alanine. L-Aspartate <=> beta-Alanine + CO2 (R00489, EC 4.1.1.11). Catalysed by aspartate 1-decarboxylase: Cyan10605_1396.
5) (R)-Pantoate + beta-Alanine => Pantothenate. ATP + (R)-Pantoate + beta-Alanine <=> AMP + Diphosphate + Pantothenate (R02473, EC 6.3.2.1). Catalysed by pantoate ligase / CMP/dCMP kinase: Cyan10605_1753.

Further reactions
* 3-Aminopropanal => beta-Alanine. 3-Aminopropanal + NAD+ + H2O <=> beta-Alanine + NADH + H+ (R00904, EC 1.2.1.3). Catalysed by aldehyde dehydrogenase (NAD+): Cyan10605_2307.
* CoA + Apo-[acyl-carrier protein] => Acyl-carrier protein + Adenosine 3',5'-bisphosphate. CoA + Apo-[acyl-carrier protein] <=> Adenosine 3',5'-bisphosphate + Acyl-carrier protein (R01625, EC 2.7.8.-). Catalysed by 4'-phosphopantetheinyl transferase: Cyan10605_1846.
* Pyruvate => (S)-2-Acetolactate. (S)-2-Acetolactate + CO2 <=> 2 Pyruvate (R00226, EC 2.2.1.6). Catalysed by acetolactate synthase I/II/III large subunit: Cyan10605_0112, Cyan10605_2767; acetolactate synthase I/III small subunit: Cyan10605_1289.
* (S)-2-Acetolactate => (R)-2,3-Dihydroxy-3-methylbutanoate. (R)-2,3-Dihydroxy-3-methylbutanoate + NADP+ <=> (S)-2-Acetolactate + NADPH + H+ (R04439, EC 1.1.1.86). Catalysed by ketol-acid reductoisomerase: Cyan10605_3187.
* (R)-2,3-Dihydroxy-3-methylbutanoate => 3-Methyl-2-oxobutanoic acid. (R)-2,3-Dihydroxy-3-methylbutanoate <=> 3-Methyl-2-oxobutanoic acid + H2O (R04441, EC 4.2.1.9). Catalysed by dihydroxy-acid dehydratase: Cyan10605_2961.
* Pantetheine => Pantetheine 4'-phosphate. ATP + Pantetheine <=> ADP + Pantetheine 4'-phosphate (R02971, EC 2.7.1.33). Catalysed by type III pantothenate kinase: Cyan10605_1750.
* N-((R)-Pantothenoyl)-L-cysteine => (R)-4'-Phosphopantothenoyl-L-cysteine. ATP + N-((R)-Pantothenoyl)-L-cysteine <=> ADP + (R)-4'-Phosphopantothenoyl-L-cysteine (R04391, EC 2.7.1.33). Catalysed by type III pantothenate kinase: Cyan10605_1750.

Name of this pathway: Pantothenate and CoA biosynthesis - Cyanobacterium aponinum
KEGG pathway can00770
Class: Metabolism > Metabolism of cofactors and vitamins

Modules complete in this genome
* Valine/isoleucine biosynthesis, pyruvate => valine / 2-oxobutanoate => isoleucine (M00019)
* Coenzyme A biosynthesis, pantothenate => CoA (M00120)
